# Protein homeostasis > ubiquitin-proteasome system > N-degron pathways > Arg/N-degron pathway > N-terminal modification > cysteine oxidase (PCO)

Organism: Aegilops tauschii
Source: MapMan bin assignment (PLAZA 5.0)

Genes assigned to this bin (5):
AET1Gv21027900, AET2Gv21183200, AET5Gv20082400, AET5Gv20452700, AET6Gv20675300

Identifier: 19.2.1.2.1.1
Parent bin: Protein homeostasis > ubiquitin-proteasome system > N-degron pathways > Arg/N-degron pathway > N-terminal modification
